Pathway: Ascorbate and aldarate metabolism - Rossellomorea vietnamensis
KEGG pathway bvq00053
Organism: Rossellomorea vietnamensis (Prokaryotes > Bacteria > Bacilli > Rossellomorea)
Derived from the reference map by orthology, which does not show that the pathway is active here.
Class: Metabolism > Carbohydrate metabolism

UDP-GlcA/GalA biosynthesis, UDP-Glc => UDP-GlcA => UDP-GalA (module M00999, complete in this genome)
(1) UDP-glucose => UDP-glucuronate. UDP-glucose + H2O + 2 NAD+ <=> UDP-glucuronate + 2 NADH + 2 H+ (R00286, EC 1.1.1.22). Catalysed by UDPglucose 6-dehydrogenase: FHE72_21230, FHE72_21895.
(2) UDP-glucuronate <=> UDP-D-galacturonate (R01385, EC 5.1.3.6). Catalysed by UDP-glucuronate 4-epimerase: FHE72_16290.

Further reactions
  Ascorbate => L-Ascorbate 6-phosphate. Protein N(pi)-phospho-L-histidine + Ascorbate <=> Protein histidine + L-Ascorbate 6-phosphate (R07671, EC 2.7.1.194). Catalysed by ascorbate PTS system EIIB component: FHE72_05255; ascorbate PTS system EIIC component: FHE72_05250.
  D-Glucuronolactone <=> D-Glucarate. D-Glucuronolactone + NAD+ + 2 H2O <=> D-Glucarate + NADH + H+ (R02957, EC 1.2.1.3). Catalysed by aldehyde dehydrogenase (NAD+): FHE72_02605, FHE72_12790, FHE72_19385.
  2,5-Dioxopentanoate <=> 2-Oxoglutarate. 2,5-Dioxopentanoate + NADP+ + H2O <=> 2-Oxoglutarate + NADPH + H+ (R00264, EC 1.2.1.3). Catalysed by aldehyde dehydrogenase (NAD+): FHE72_02605, FHE72_12790, FHE72_19385.

Modules complete in this genome
  UDP-GlcA/GalA biosynthesis, UDP-Glc => UDP-GlcA => UDP-GalA (M00999)
